Coenzyme A biosynthesis in Brevibacterium sanguinis

Class: Cofactor biosynthesis. Proteins placed by automatic annotation (unreviewed entries).

Sub-pathway: CoA from (R)-pantothenate
Step 1 of 5: pantothenate kinase (EC 2.7.1.33). Genes: coaA (DFO65_101125, A0A366IQL4)
  (R)-pantothenate + ATP = (R)-4'-phosphopantothenate + ADP + H(+) [RHEA:16373]
Step 3 of 5: phosphopantothenoylcysteine decarboxylase (EC 4.1.1.36); phosphopantothenate--cysteine ligase (CTP) (EC 6.3.2.5). Genes: coaBC (DFO65_107165, A0A366IHM6)
  N-[(R)-4-phosphopantothenoyl]-L-cysteine + H(+) = (R)-4'-phosphopantetheine + CO2 [RHEA:16793]
  (R)-4'-phosphopantothenate + L-cysteine + CTP = N-[(R)-4-phosphopantothenoyl]-L-cysteine + CMP + diphosphate + H(+) [RHEA:19397]
Step 4 of 5: pantetheine-phosphate adenylyltransferase (EC 2.7.7.3). Genes: coaD (DFO65_101367, A0A366INI9)
  (R)-4'-phosphopantetheine + ATP + H(+) = 3'-dephospho-CoA + diphosphate [RHEA:19801]
Step 5 of 5: dephospho-CoA kinase (EC 2.7.1.24). Genes: coaE (DFO65_105353, A0A366IJF7)
  3'-dephospho-CoA + ATP = ADP + CoA + H(+) [RHEA:18245]
